Subunit: HSPB6
Organism: Homo sapiens

Predicted complexes listed under this subunit:
1. HSPB6, MAP1B [hu.MAP3]
2. HSPB6, MAP1B, MAP1A, CAPN10 [hu.MAP3]
3. HSPB6, MAP1B, NOXO1, CAPN10 [hu.MAP3]
4. HSPB6, MAP1B, MAP1A, NOXO1, CAPN10 [hu.MAP3]
5. HSPB6, PNMA6A, ZCCHC12, PNMA1, MOAP1, PLCD4, PPP1R14D, PNMA2 [hu.MAP3]